Protein biosynthesis > ribosome biogenesis > large ribosomal subunit (LSU) > LSU proteome > component RPL18
Zea mays, MapMan bin assignment (PLAZA 5.0)

Identifier: 17.1.2.1.18
Parent bin: Protein biosynthesis > ribosome biogenesis > large ribosomal subunit (LSU) > LSU proteome

Genes assigned to this bin (3):
- LOC100192878 (60S ribosomal protein L18-3)
- LOC103635488 (60S ribosomal protein L18-3)
- LOC100194344 (60S ribosomal protein L18-like)
